A KEGG organism pathway
Organism: Nitrosopumilus sp. K4 (Prokaryotes > Archaea > Nitrososphaerota > Nitrosopumilus)
Derived from the reference map by orthology, which does not show that the pathway is active here.

Genes
* NsoK4_06615: protein translocase SEC61 complex subunit gamma [K07342]
* NsoK4_08545: hypothetical protein [K07151; EC 2.4.99.18]
* NsoK4_04450: CDC48 family AAA ATPase [K13525]
* NsoK4_08620: CDC48 family AAA ATPase [K13525]
* NsoK4_09240: CDC48 family AAA ATPase [K13525]
* NsoK4_04950: Hsp20 family protein [K13993]
* NsoK4_09150: Hsp20/alpha crystallin family protein [K13993]
* NsoK4_09160: Hsp20/alpha crystallin family protein [K13993]
* NsoK4_09245: Hsp20/alpha crystallin family protein [K13993]
* NsoK4_09855: Hsp20/alpha crystallin family protein [K13993]
* NsoK4_08740: translation initiation factor IF-2 subunit alpha [K03237]

Name of this pathway: Protein processing in endoplasmic reticulum - Nitrosopumilus sp. K4
KEGG pathway nip04141
Class: Genetic Information Processing > Folding, sorting and degradation

The endoplasmic reticulum (ER) is a subcellular organelle where proteins are folded with the help of lumenal chaperones. Newly synthesized peptides enter the ER via the sec61 pore and are glycosylated. Correctly folded proteins are packaged into transport vesicles that shuttle them to the Golgi complex. Misfolded proteins are retained within the ER lumen in complex with molecular chaperones. Proteins that are terminally misfolded bind to BiP and are directed toward degradation through the proteasome in a process called ER-associated degradation (ERAD). Accumulation of misfolded proteins in the ER causes ER stress and activates a signaling pathway called the unfolded protein response (UPR). In certain severe situations, however, the protective mechanisms activated by the UPR are not sufficient to restore normal ER function and cells die by apoptosis.
